One subsystem of Aeromonas_bestiarum_S24_bc24_testmultiplegenomes (TheMEMOLab/SalmonMicrobialGenomeAtlas_SMGA), a genome-scale metabolic model of Aeromonas bestiarum: 6 reactions and 7 genes.
The model file names no subsystems; reactions are grouped by the subsystem or pathway that their identifiers have in BiGG, VMH, KEGG or MetaCyc, so a group may be only a fragment of its pathway.

reaction | equation | compartment | EC | gene rule | PMID
ATP molybdopterin adenylyltransferase | ATP + M02488 <=> Diphosphate + 5'-O-{[({[(5aR,8R,9aR)-2-amino-4-oxo-6-sulfanyl-7-sulfido-3,5,5a,8,9a,10-hexahydro-4H-pyrano[3,2-g]pteridin-8-yl]methoxy}phosphinato)oxy]phosphinato}adenosine | cytosol | 2.7.7.75 | Aeromonas_bestiarum_S24_bc24__testmultiplegenomes.RAST.CDS.1615 | -
adenylyl molybdopterin molybdate molybdate transferase AMP forming | H+ + 5'-O-{[({[(5aR,8R,9aR)-2-amino-4-oxo-6-sulfanyl-7-sulfido-3,5,5a,8,9a,10-hexahydro-4H-pyrano[3,2-g]pteridin-8-yl]methoxy}phosphinato)oxy]phosphinato}adenosine + Molybdate => H2O + AMP + Mo-molybdopterin | cytosol | 2.10.1.1 | Aeromonas_bestiarum_S24_bc24__testmultiplegenomes.RAST.CDS.3462 or Aeromonas_bestiarum_S24_bc24__testmultiplegenomes.RAST.CDS.1913 | -
adenylyltransferase and sulfurtransferase MOCS3 | Diphosphate + Carboxyadenylated-MPT-synthases => ATP + cpd27484 | cytosol | 2.7.7.80 | Aeromonas_bestiarum_S24_bc24__testmultiplegenomes.RAST.CDS.3463 | -
thiocarboxylated molybdopterin synthase cyclic pyranopterin monophosphate sulfurtransferase | M02488 + 2 cpd27484 => H2O + 8-amino-2,12,12-trihydroxy-4,4a,5a,6,9,10,11,11a,12,12a-decahydro-[1,3,2]dioxaphosphinino[4',5':5,6]pyrano[3,2-g]pteridine 2-oxide + 2 Thiocarboxylated-MPT-synthases | cytosol | 2.8.1.12 | Aeromonas_bestiarum_S24_bc24__testmultiplegenomes.RAST.CDS.3473 | -
R_rxn45996 | H2O + (8S)-3',8-cyclo-7,8-dihydroguanosine 5'-triphosphate <=> Diphosphate + 8-amino-2,12,12-trihydroxy-4,4a,5a,6,9,10,11,11a,12,12a-decahydro-[1,3,2]dioxaphosphinino[4',5':5,6]pyrano[3,2-g]pteridine 2-oxide | cytosol | 4.6.1.17 | Aeromonas_bestiarum_S24_bc24__testmultiplegenomes.RAST.CDS.3475 | -
R_rxn45425 | S-Adenosyl-L-methionine + GTP + A(H2) <=> H+ + L-Methionine + 5'-Deoxyadenosine + an oxidized electron carrier + (8S)-3',8-cyclo-7,8-dihydroguanosine 5'-triphosphate | cytosol | 4.1.99.22 | Aeromonas_bestiarum_S24_bc24__testmultiplegenomes.RAST.CDS.3484 | -

Genes: Aeromonas_bestiarum_S24_bc24__testmultiplegenomes.RAST.CDS.1615, Aeromonas_bestiarum_S24_bc24__testmultiplegenomes.RAST.CDS.3462, Aeromonas_bestiarum_S24_bc24__testmultiplegenomes.RAST.CDS.1913, Aeromonas_bestiarum_S24_bc24__testmultiplegenomes.RAST.CDS.3463, Aeromonas_bestiarum_S24_bc24__testmultiplegenomes.RAST.CDS.3473, Aeromonas_bestiarum_S24_bc24__testmultiplegenomes.RAST.CDS.3484, Aeromonas_bestiarum_S24_bc24__testmultiplegenomes.RAST.CDS.3475

Subsystem: molybdenum cofactor biosynthesis